D-glycero-D-manno-heptose 7-phosphate biosynthesis in Edaphobacter aggregans

Class: Carbohydrate biosynthesis. Proteins placed by automatic annotation (unreviewed entries).

Sub-pathway: D-glycero-alpha-D-manno-heptose 7-phosphate and D-glycero-beta-D-manno-heptose 7-phosphate from sedoheptulose 7-phosphate
Step 1 of 1: D-sedoheptulose-7-phosphate isomerase (EC 5.3.1.28). Genes: gmhA (EDE15_0612, A0A3R9WE99)
  2 D-sedoheptulose 7-phosphate = D-glycero-alpha-D-manno-heptose 7-phosphate + D-glycero-beta-D-manno-heptose 7-phosphate [RHEA:27489]
